Priestia megaterium PMUG01

Carbohydrate-active enzymes of this genome, by CAZy family (locus or protein name [GenBank protein]).
Taxonomy ID: 1404
Lineage: cellular organisms; Bacteria; Bacillati; Bacillota; Bacilli; Caryophanales; Bacillaceae; Priestia
Glycoside Hydrolases (GH) in 41 proteins; GlycosylTransferases (GT) in 44 proteins; Polysaccharide Lyases (PL) in 1 proteins; Carbohydrate Esterases (CE) in 15 proteins; Carbohydrate-Binding Modules (CBM) in 29 proteins

GH1
  AABM37_08205 [XRD10461.1]
  AABM37_17180 (BglA) [XRD07193.1]
  AABM37_17255 (AscB) [XRD07207.1]
GH2
  AABM37_11235 [XRD11021.1]
GH4
  AABM37_14240 [XRD06628.1]
  AABM37_04040 [XRD09670.1]
  AABM37_05280 [XRD09909.1]
  AABM37_29775 [XRD11979.1]
GH13
  AABM37_26665 [XRD08968.1]
  AABM37_05020 (TreC) [XRD09857.1]
  AABM37_07315 [XRD10295.1]
  AABM37_03360 [XRD09542.1]
  AABM37_12840 [XRD11326.1]
GH14+CBM20
  AABM37_01825 [XRD09293.1]
GH18
  AABM37_28045 [XRD11797.1]
GH23
  AABM37_03705 [XRD09608.1]
GH25
  AABM37_11990 [XRD11164.1]
  AABM37_14400 [XRD11445.1]
  AABM37_12535 [XRD11267.1]
GH31
  AABM37_17575 [XRD07270.1]
  AABM37_18640 [XRD07460.1]
GH32
  AABM37_07885 [XRD10404.1]
  AABM37_08030 [XRD11400.1]
  AABM37_19700 [XRD07661.1]
GH32+CBM66+CBM38+GH32+CBM66
  AABM37_08070 [XRD10438.1]
GH36
  AABM37_02350 [XRD09374.1]
GH42
  AABM37_10000 [XRD10785.1]
GH57+GT4
  AABM37_22975 [XRD08290.1]
GH68
  AABM37_07880 [XRD10403.1]
  AABM37_08040 [XRD10432.1]
GH170
  AABM37_05295 [XRD09912.1]
  AABM37_29765 [XRD11977.1]
  AABM37_04665 [XRD09789.1]
GH176
  AABM37_20070 [XRD07730.1]
GT1
  AABM37_15970 [XRD06960.1]
  AABM37_07605 [XRD10349.1]
  AABM37_16690 [XRD07098.1]
GT2
  AABM37_05750 [XRD10000.1]
  AABM37_28840 [XRD11834.1]
  AABM37_04925 [XRD09838.1]
  AABM37_10475 [XRD10876.1]
  AABM37_20260 [XRD07768.1]
  AABM37_15185 [XRD06806.1]
  AABM37_29000 [XRD11866.1]
  AABM37_28870 [XRD11840.1]
  AABM37_26565 [XRD08949.1]
  AABM37_05775 [XRD10005.1]
  AABM37_10960 [XRD10967.1]
  AABM37_17335 [XRD07223.1]
  AABM37_28855 [XRD11837.1]
  AABM37_19555 (PgaC) [XRD07632.1]
GT2+GT2
  AABM37_19825 [XRD07684.1]
  AABM37_19835 [XRD07686.1]
GT4
  AABM37_28850 [XRD11836.1]
  AABM37_05755 [XRD10001.1]
  AABM37_28830 [XRD11832.1]
  AABM37_26560 [XRD08948.1]
  AABM37_28845 [XRD11835.1]
  AABM37_24735 [XRD08622.1]
  AABM37_07060 (BshA) [XRD10245.1]
  AABM37_28905 [XRD11847.1]
GT5
  AABM37_24915 (GlgA) [XRD08655.1]
GT26
  AABM37_05765 [XRD10003.1]
  AABM37_26095 [XRD08857.1]
GT28
  AABM37_15575 [XRD06882.1]
  AABM37_15265 [XRD06822.1]
  AABM37_08595 [XRD10530.1]
  AABM37_25575 [XRD08759.1]
GT35
  AABM37_24910 [XRD08654.1]
GT51
  AABM37_03055 [XRD09504.1]
  AABM37_07135 [XRD10260.1]
  AABM37_15285 [XRD06826.1]
  AABM37_26425 [XRD08921.1]
GT119
  AABM37_21810 (SpovE) [XRD08063.1]
  AABM37_06965 [XRD10226.1]
  AABM37_20515 [XRD07818.1]
GT128
  AABM37_05760 [XRD10002.1]
PL9
  AABM37_08895 (fragment) [XRD10589.1]
CE4
  AABM37_19545 [XRD07630.1]
  AABM37_01985 (PdaA) [XRD09324.1]
  AABM37_10305 [XRD10845.1]
  AABM37_19880 [XRD07695.1]
  AABM37_28610 [XRD11892.1]
  AABM37_21135 [XRD07935.1]
  AABM37_17325 [XRD07221.1]
  AABM37_08600 [XRD10531.1]
  AABM37_00880 (PdaB) [XRD09148.1]
  AABM37_15275 [XRD06824.1]
  AABM37_10520 [XRD10885.1]
  AABM37_10230 [XRD10830.1]
CE9
  AABM37_06010 (NagA) [XRD10046.1]
CE14
  AABM37_07055 (Bshb1) [XRD10244.1]
CEnc
  AABM37_18420 [XRD07422.1]
CBM35+GH26
  AABM37_05735 [XRD09998.1]
CBM41+CBM41+CBM48+GH13
  AABM37_10550 (PulA) [XRD10891.1]
CBM50
  AABM37_15250 [XRD06819.1]
  AABM37_20900 [XRD07892.1]
  AABM37_23830 (SpoviD) [XRD08447.1]
  AABM37_06555 [XRD10147.1]
  AABM37_11115 [XRD10998.1]
  AABM37_14070 [XRD06600.1]
  AABM37_23675 (SafA) [XRD08416.1]
  AABM37_06715 [XRD10179.1]
  AABM37_20330 (SafA) [XRD07782.1]
  AABM37_22255 [XRD08152.1]
CBM50+CBM50
  AABM37_15255 [XRD06820.1]
  AABM37_16390 [XRD07042.1]
  AABM37_16140 [XRD06992.1]
  AABM37_02450 [XRD09388.1]
CBM50+CBM50+CBM50
  AABM37_26120 [XRD08862.1]
  AABM37_11785 [XRD11124.1]
CBM50+CBM50+GH18
  AABM37_00105 [XRD09020.1]
  AABM37_07600 [XRD10348.1]
  AABM37_08825 [XRD10575.1]
CBM68+CBM48+GH13
  AABM37_24620 (PulA) [XRD08600.1]
CBMnc
  AABM37_03880 [XRD09640.1]
CBMnc+GH13
  AABM37_24930 (GlgB) [XRD08658.1]